Biosynthesis of unsaturated fatty acids - Gibbsiella quercinecans
KEGG pathway gqu01040
Organism: Gibbsiella quercinecans (Prokaryotes > Bacteria > Enterobacteria > Gibbsiella)
Projected from a reference pathway through KEGG orthologs, so not all of it need apply to this organism.
Class: Metabolism > Lipid metabolism

Reactions:
- Palmitoyl-CoA => Hexadecanoic acid. Palmitoyl-CoA + H2O <=> CoA + Hexadecanoic acid (R01274, EC 3.1.2.2, 3.1.2.-). Catalysed by acyl-CoA thioesterase I: AWC35_06100.
